One subsystem of EMBL GEMs Nocardia transvalensis NBRC 15921, a genome-scale metabolic model of Nocardia transvalensis NBRC 15921: 51 reactions and 41 genes.
The model file names no subsystems; reactions are grouped by the subsystem or pathway that their identifiers have in BiGG, VMH, KEGG or MetaCyc, so a group may be only a fragment of its pathway.

reaction | equation | compartment | EC | gene rule | PMID
Acyl-CoA dehydrogenase (butanoyl-CoA) | Butanoyl-CoA + FAD <-> Crotonoyl-CoA + FADH2 | cytosol | 1.3.99.3 | WP_040745252.1 or WP_040745577.1 or WP_040746345.1 or WP_040747598.1 or WP_040749994.1 or WP_040750265.1 or WP_083905584.1 | -
3-hydroxyacyl-CoA dehydratase (3-hydroxybutanoyl-CoA) | (S)-3-Hydroxybutanoyl-CoA <-> Crotonoyl-CoA + H2O | cytosol | 4.2.1.55 | WP_040745155.1 or WP_040745916.1 or WP_040746246.1 or WP_040746413.1 or WP_040747056.1 or WP_040749135.1 or WP_040752418.1 or WP_051161033.1 or WP_083905247.1 | -
Acyl-CoA dehydrogenase (hexanoyl-CoA) | FAD + Hexanoyl-CoA (n-C6:0CoA) <-> FADH2 + Trans-Hex-2-enoyl-CoA | cytosol | 1.3.99.3 | WP_040745252.1 or WP_040745577.1 or WP_040746345.1 or WP_040747598.1 or WP_040749994.1 or WP_040750265.1 or WP_083905584.1 | -
3-hydroxyacyl-CoA dehydratase (3-hydroxyhexanoyl-CoA) | (S)-3-Hydroxyhexanoyl-CoA <-> H2O + Trans-Hex-2-enoyl-CoA | cytosol | 4.2.1.74 | WP_040745155.1 or WP_040745916.1 or WP_040746246.1 or WP_040746413.1 or WP_040747056.1 or WP_040747404.1 or WP_040749135.1 or WP_040752418.1 or WP_083905247.1 | -
Acyl-CoA dehydrogenase (octanoyl-CoA) | FAD + Octanoyl-CoA (n-C8:0CoA) <-> FADH2 + Trans-Oct-2-enoyl-CoA | cytosol | 1.3.99.3 | WP_040745252.1 or WP_040745577.1 or WP_040746345.1 or WP_040747598.1 or WP_040749994.1 or WP_040750265.1 or WP_083905584.1 | -
3-hydroxyacyl-CoA dehydratase (3-hydroxyoctanoyl-CoA) | (S)-3-Hydroxyoctanoyl-CoA <-> H2O + Trans-Oct-2-enoyl-CoA | cytosol | 4.2.1.74 | WP_040745155.1 or WP_040745916.1 or WP_040746246.1 or WP_040746413.1 or WP_040747056.1 or WP_040747404.1 or WP_040749135.1 or WP_040752418.1 or WP_083905247.1 | -
Acyl-CoA dehydrogenase (dodecanoyl-CoA) | Dodecanoyl-CoA (n-C12:0CoA) + FAD -> Trans-Dodec-2-enoyl-CoA + FADH2 | cytosol | 1.3.99.3 | WP_040745252.1 or WP_040745577.1 or WP_040746345.1 or WP_040747598.1 or WP_040749994.1 or WP_040750265.1 or WP_083905584.1 | -
3-hydroxyacyl-CoA dehydratase (3-hydroxydodecanoyl-CoA) | (S)-3-Hydroxydodecanoyl-CoA <-> Trans-Dodec-2-enoyl-CoA + H2O | cytosol | 4.2.1.74 | WP_040745155.1 or WP_040745916.1 or WP_040746246.1 or WP_040746413.1 or WP_040747056.1 or WP_040749135.1 or WP_040752418.1 or WP_083905247.1 | -
Acyl-CoA dehydrogenase (tetradecanoyl-CoA) | FAD + Tetradecanoyl-CoA (n-C14:0CoA) <-> FADH2 + Trans-Tetradec-2-enoyl-CoA | cytosol | 1.3.99.3 | WP_040745252.1 or WP_040745577.1 or WP_040746345.1 or WP_040747598.1 or WP_040749994.1 or WP_040750265.1 or WP_083905584.1 | -
3-cis-2-trans-enoyl-CoA isomerase | Tetradecenoyl-CoA (n-C14:1CoA) <-> Trans-Tetradec-2-enoyl-CoA | cytosol | 5.3.3.8 | WP_040745155.1 or WP_040745916.1 or WP_040746246.1 or WP_040747056.1 or WP_040749135.1 or WP_040752418.1 or WP_083905247.1 | -
3-hydroxyacyl-CoA dehydratase (3-hydroxytetradecanoyl-CoA) | (S)-3-Hydroxytetradecanoyl-CoA <-> H2O + Trans-Tetradec-2-enoyl-CoA | cytosol | 4.2.1.74 | WP_040745155.1 or WP_040745916.1 or WP_040746246.1 or WP_040746413.1 or WP_040747056.1 or WP_040747404.1 or WP_040749135.1 or WP_040752418.1 or WP_083905247.1 | -
Acyl-CoA dehydrogenase (octadecanoyl-CoA) | FAD + Stearoyl-CoA (n-C18:0CoA) <-> FADH2 + Trans-Octadec-2-enoyl-CoA | cytosol | - | WP_040745252.1 or WP_040745577.1 or WP_040746345.1 or WP_040747598.1 or WP_040749994.1 or WP_040750265.1 or WP_083905584.1 | -
3-cis-2-trans-enoyl-CoA isomerase | Octadecenoyl-CoA (n-C18:1CoA) <-> Trans-Octadec-2-enoyl-CoA | cytosol | 5.3.3.8 | WP_040745155.1 or WP_040745916.1 or WP_040746246.1 or WP_040747056.1 or WP_040749135.1 or WP_040752418.1 or WP_083905247.1 | -
3-hydroxyacyl-CoA dehydratase (3-hydroxyoctadecanoyl-CoA) | (S)-3-Hydroxyoctadecanoyl-CoA <-> H2O + Trans-Octadec-2-enoyl-CoA | cytosol | 4.2.1.134 | WP_040745155.1 or WP_040745916.1 or WP_040746246.1 or WP_040747056.1 or WP_040749135.1 or WP_040752418.1 or WP_083905247.1 | -
3-cis-2-trans-enoyl-CoA isomerase | Hexadecenoyl-CoA (n-C16:1CoA) <-> Trans-Hexadec-2-enoyl-CoA | cytosol | 5.3.3.8 | WP_040745155.1 or WP_040745916.1 or WP_040746246.1 or WP_040747056.1 or WP_040749135.1 or WP_040752418.1 or WP_083905247.1 | -
Acyl-CoA dehydrogenase (hexadecanoyl-CoA) | FAD + Palmitoyl-CoA (n-C16:0CoA) <-> FADH2 + Trans-Hexadec-2-enoyl-CoA | cytosol | 1.3.99.3 | WP_040745252.1 or WP_040745577.1 or WP_040746345.1 or WP_040747598.1 or WP_040749994.1 or WP_040750265.1 or WP_083905584.1 | -
3-hydroxyacyl-CoA dehydratase (3-hydroxyhexadecanoyl-CoA) | (S)-3-Hydroxyhexadecanoyl-CoA <-> H2O + Trans-Hexadec-2-enoyl-CoA | cytosol | 4.2.1.74 | WP_040745155.1 or WP_040745916.1 or WP_040746246.1 or WP_040746413.1 or WP_040747056.1 or WP_040747404.1 or WP_040749135.1 or WP_040752418.1 or WP_083905247.1 | -
Acetyl-CoA C-acetyltransferase | 2 Acetyl-CoA <-> Acetoacetyl-CoA + CoA | cytosol | 2.3.1.9 | WP_040744032.1 or WP_040745210.1 or WP_040746532.1 or WP_040746705.1 or WP_040747385.1 or WP_040750198.1 or WP_040750474.1 or WP_040752708.1 or WP_040752730.1 or WP_040752788.1 or WP_083905069.1 | -
3-hydroxyacyl-CoA dehydrogenase (acetoacetyl-CoA) | Acetoacetyl-CoA + H+ + NADH <-> (S)-3-Hydroxybutanoyl-CoA + NAD+ | cytosol | 1.1.1.35 | WP_040746720.1 or WP_083905247.1 | -
3-hydroxyacyl-CoA dehydrogenase (acetoacetyl-CoA) | (S)-3-Hydroxybutanoyl-CoA + NAD+ -> Acetoacetyl-CoA + H+ + NADH | cytosol | 1.1.1.35 | WP_040746246.1 or WP_040753059.1 or WP_083905247.1 | -
3-ketoacyl-CoA thiolase | Acetoacetyl-CoA + CoA -> 2 Acetyl-CoA | cytosol | 2.3.1.9 | WP_040744032.1 or WP_040746705.1 or WP_040750198.1 | -
Acetyl-CoA C-acyltransferase (butanoyl-CoA) (r) | Acetyl-CoA + Butanoyl-CoA <-> 3-Oxohexanoyl-CoA + CoA | cytosol | 2.3.1.9 | WP_040744032.1 or WP_040745210.1 or WP_040746705.1 or WP_040747385.1 or WP_040750198.1 or WP_040750474.1 or WP_040752730.1 | -
3-hydroxyacyl-CoA dehydrogenase (3-oxohexanoyl-CoA) | 3-Oxohexanoyl-CoA + H+ + NADH <-> (S)-3-Hydroxyhexanoyl-CoA + NAD+ | cytosol | 1.1.1.35 | WP_040746720.1 or WP_083905247.1 | -
3-hydroxyacyl-CoA dehydrogenase (3-oxohexanoyl-CoA) | (S)-3-Hydroxyhexanoyl-CoA + NAD+ -> 3-Oxohexanoyl-CoA + H+ + NADH | cytosol | 1.1.1.35 | WP_040746246.1 or WP_040753059.1 or WP_083905247.1 | -
Acetyl-CoA C-acyltransferase (hexanoyl-CoA) (r) | Acetyl-CoA + Hexanoyl-CoA (n-C6:0CoA) <-> 3-Oxooctanoyl-CoA + CoA | cytosol | 2.3.1.9 | WP_040744032.1 or WP_040745210.1 or WP_040746705.1 or WP_040750198.1 or WP_040750474.1 or WP_040752730.1 | -
3-hydroxyacyl-CoA dehydrogenase (3-oxooctanoyl-CoA) | 3-Oxooctanoyl-CoA + H+ + NADH <-> (S)-3-Hydroxyoctanoyl-CoA + NAD+ | cytosol | 1.1.1.35 | WP_040746720.1 or WP_083905247.1 | -
3-hydroxyacyl-CoA dehydrogenase (3-oxooctanoyl-CoA) | (S)-3-Hydroxyoctanoyl-CoA + NAD+ -> 3-Oxooctanoyl-CoA + H+ + NADH | cytosol | 1.1.1.35 | WP_040746246.1 or WP_040753059.1 or WP_083905247.1 | -
Acetyl-CoA C-acyltransferase (octanoyl-CoA) (r) | Acetyl-CoA + Octanoyl-CoA (n-C8:0CoA) <-> 3-Oxodecanoyl-CoA + CoA | cytosol | 2.3.1.9 | WP_040744032.1 or WP_040745210.1 or WP_040746705.1 or WP_040750198.1 or WP_040750474.1 or WP_040752730.1 | -
3-hydroxyacyl-CoA dehydrogenase (3-oxodecanoyl-CoA) | 3-Oxodecanoyl-CoA + H+ + NADH <-> (S)-3-Hydroxydecanoyl-CoA + NAD+ | cytosol | 1.1.1.35 | WP_040746720.1 or WP_083905247.1 | -
3-hydroxyacyl-CoA dehydratase (3-hydroxydecanoyl-CoA) | (S)-3-Hydroxydecanoyl-CoA <-> Trans-Dec-2-enoyl-CoA + H2O | cytosol | 4.2.1.74 | WP_040745155.1 or WP_040745916.1 or WP_040746246.1 or WP_040746413.1 or WP_040747056.1 or WP_040747404.1 or WP_040749135.1 or WP_040752418.1 or WP_083905247.1 | -
Acyl-CoA dehydrogenase (decanoyl-CoA) | Decanoyl-CoA (n-C10:0CoA) + FAD <-> Trans-Dec-2-enoyl-CoA + FADH2 | cytosol | 1.3.99.3 | WP_040745252.1 or WP_040745577.1 or WP_040746345.1 or WP_040747598.1 or WP_040749994.1 or WP_040750265.1 or WP_083905584.1 | -
3-hydroxyacyl-CoA dehydrogenase (3-oxodecanoyl-CoA) | (S)-3-Hydroxydecanoyl-CoA + NAD+ -> 3-Oxodecanoyl-CoA + H+ + NADH | cytosol | 1.1.1.35 | WP_040746246.1 or WP_040753059.1 or WP_083905247.1 | -
Acetyl-CoA C-acyltransferase (dodecanoyl-CoA) (r) | Acetyl-CoA + Dodecanoyl-CoA (n-C12:0CoA) <-> 3-Oxotetradecanoyl-CoA + CoA | cytosol | 2.3.1.9 | WP_040744032.1 or WP_040745210.1 or WP_040746705.1 or WP_040750198.1 or WP_040750474.1 or WP_040752730.1 | -
3-hydroxyacyl-CoA dehydrogenase (3-oxotetradecanoyl-CoA) | 3-Oxotetradecanoyl-CoA + H+ + NADH <-> (S)-3-Hydroxytetradecanoyl-CoA + NAD+ | cytosol | 1.1.1.35 | WP_040746720.1 or WP_083905247.1 | -
3-hydroxyacyl-CoA dehydrogenase (3-oxotetradecanoyl-CoA) | (S)-3-Hydroxytetradecanoyl-CoA + NAD+ -> 3-Oxotetradecanoyl-CoA + H+ + NADH | cytosol | 1.1.1.35 | WP_040746246.1 or WP_040753059.1 or WP_083905247.1 | -
Acetyl-CoA C-acyltransferase (tetradecanoyl-CoA) (r) | Acetyl-CoA + Tetradecanoyl-CoA (n-C14:0CoA) <-> 3-Oxohexadecanoyl-CoA + CoA | cytosol | 2.3.1.9 | WP_040744032.1 or WP_040745210.1 or WP_040746705.1 or WP_040750198.1 or WP_040750474.1 or WP_040752730.1 | -
3-hydroxyacyl-CoA dehydrogenase (3-oxohexadecanoyl-CoA) | 3-Oxohexadecanoyl-CoA + H+ + NADH <-> (S)-3-Hydroxyhexadecanoyl-CoA + NAD+ | cytosol | 1.1.1.35 | WP_040746720.1 or WP_083905247.1 | -
3-hydroxyacyl-CoA dehydrogenase (3-oxohexadecanoyl-CoA) | (S)-3-Hydroxyhexadecanoyl-CoA + NAD+ -> 3-Oxohexadecanoyl-CoA + H+ + NADH | cytosol | 1.1.1.35 | WP_040746246.1 or WP_040753059.1 or WP_083905247.1 | -
Acetyl-CoA acyltransferase (hexadecanoyl-CoA), (r) | 3-Oxooctadecanoyl-CoA + CoA <-> Acetyl-CoA + Palmitoyl-CoA (n-C16:0CoA) | cytosol | - | WP_040744032.1 or WP_040745210.1 or WP_040746705.1 or WP_040750198.1 or WP_040752730.1 | -
Acetyl-CoA carboxylase | Acetyl-CoA + ATP + Bicarbonate -> ADP + H+ + Malonyl-CoA + Phosphate | cytosol | 6.4.1.2 | WP_040745561.1 and WP_040746270.1 | -
Malonyl-CoA-ACP transacylase | Acyl carrier protein + Malonyl-CoA <-> CoA + Malonyl-[acyl-carrier protein] | cytosol | 2.3.1.86 | WP_040753407.1 | -
Beta-ketoacyl-ACP synthase | Acetyl-ACP + H+ + Malonyl-[acyl-carrier protein] -> Acyl carrier protein + Acetoacetyl-ACP + CO2 | cytosol | 2.3.1.86 | WP_040750059.1 or WP_040753305.1 or WP_040753306.1 or WP_085995586.1 or (WP_040753305.1 and WP_085995586.1) | -
Acetyl-CoA ACP transacylase | Acyl carrier protein + Acetyl-CoA <-> Acetyl-ACP + CoA | cytosol | 2.3.1.86 | WP_040750059.1 or WP_040753305.1 or WP_085995586.1 | -
Beta-ketoacyl-ACP synthase (2) | Acetyl-CoA + H+ + Malonyl-[acyl-carrier protein] -> Acetoacetyl-ACP + CO2 + CoA | cytosol | 2.3.1.180 | WP_040750059.1 or WP_040753305.1 or WP_040753424.1 or (WP_040753305.1 and WP_085995586.1) | -
3-hydroxy-myristoyl-ACP synthesis | Dodecanoyl-ACP (n-C12:0ACP) + 2 H+ + Malonyl-[acyl-carrier protein] + NADPH -> (R)-3-Hydroxytetradecanoyl-[acyl-carrier protein] + Acyl carrier protein + CO2 + NADP+ | cytosol | - | (WP_040744146.1 and WP_040753305.1) or (WP_040744146.1 and WP_040753305.1 and WP_085995586.1) or (WP_040749862.1 and WP_040753305.1 and WP_085995586.1) or (WP_040750635.1 and WP_040753305.1 and WP_085995586.1) | -
Malonyl-ACP decarboxylase | H+ + Malonyl-[acyl-carrier protein] -> Acetyl-ACP + CO2 | cytosol | 4.1.1.87 | WP_040750059.1 or WP_040753305.1 | -
Acetyl-CoA C-acyltransferase (decanoyl-CoA) (r) | 3-Oxododecanoyl-CoA + CoA -> Acetyl-CoA + Decanoyl-CoA (n-C10:0CoA) | cytosol | 2.3.1.9 | WP_040744032.1 or WP_040745210.1 or WP_040746705.1 or WP_040750198.1 or WP_040750474.1 or WP_040752730.1 | -
3-hydroxyacyl-CoA dehydrogenase (3-oxododecanoyl-CoA) | 3-Oxododecanoyl-CoA + H+ + NADH <-> (S)-3-Hydroxydodecanoyl-CoA + NAD+ | cytosol | 1.1.1.35 | WP_040746720.1 or WP_083905247.1 | -
3-hydroxyacyl-CoA dehydrogenase (3-oxododecanoyl-CoA) | (S)-3-Hydroxydodecanoyl-CoA + NAD+ -> 3-Oxododecanoyl-CoA + H+ + NADH | cytosol | 1.1.1.35 | WP_040746246.1 or WP_040753059.1 or WP_083905247.1 | -
3-hydroxyacyl-CoA dehydrogenase (3-oxooctadecanoyl-CoA), peroxisomal | 3-Oxooctadecanoyl-CoA + H+ + NADH <-> (S)-3-Hydroxyoctadecanoyl-CoA + NAD+ | cytosol | 1.1.1.35 | WP_040746720.1 or WP_083905247.1 | -
3-hydroxyacyl-CoA dehydrogenase (3-oxooctadecanoyl-CoA) | (S)-3-Hydroxyoctadecanoyl-CoA + NAD+ -> 3-Oxooctadecanoyl-CoA + H+ + NADH | cytosol | 1.1.1.35 | WP_040746246.1 or WP_083905247.1 | -

Subsystem: Membrane Lipid Metabolism